# Ptk2b
Organism: Mus musculus (translated from human by orthology)
Modification: phosphorylation
Evidence: text mining, prediction, high-throughput screens or automatic expansion of pathway diagrams; not curated as such by hand; the effect may be indirect
Protein name: Protein-tyrosine kinase 2-beta

Proteins and sites reported downstream:
Blk: Tyr383 [NCI-PID]
Cbl: Tyr672 [PhosphoNetworks]
Cdh5: Tyr658 [REACH, Sparser; PMID 19644057, 19783480, 28119542, 28602626]; Tyr731 [REACH; PMID 28602626]
Cttn: Tyr154 [PhosphoNetworks]; Tyr442 [PhosphoNetworks]
Fgr: Tyr168 [PhosphoNetworks]; Tyr400 [NCI-PID]
Foxo1: Thr24 [RLIMS-P; PMID 11311120]
Fyn: Tyr420 [NCI-PID]
Gapdh: Tyr318 [PhosphoNetworks]
Gsk3a: Tyr279 [REACH; PMID 26274564]
Gsk3b: Ser9 [NCI-PID; PMID 10601262, 16452634]; Ser21 [NCI-PID; PMID 10601262, 16452634]; Tyr216 [NCI-PID, REACH, Sparser; PMID 10601262, 16452634, 24931005, 26274564, 31877772, 32693109, 33388549]
Hck: Tyr409 [NCI-PID]
Lck: Tyr394 [NCI-PID]
Lyn: Tyr397 [NCI-PID]
Mtor: Ser2448 [RLIMS-P; PMID 11884412]
Nos3: Thr494 [REACH, Sparser; PMID 26184181, 33670865]; Ser1176 [Sparser; PMID 25594051]
Pfkfb3: Ser461 [RLIMS-P; PMID 28235572]
Ppp1r12a: Thr694 [REACH; PMID 25713079]; Thr698 [REACH; PMID 25713079]; Thr852 [REACH; PMID 25713079]
Ptk2: Tyr577 [REACH; PMID 11420674]; Tyr608 [REACH; PMID 11420674]
Ptk2b: Ser2 [RLIMS-P; PMID 17846174]
Pycard: Tyr144 [RLIMS-P; PMID 27796369]
Rab14: Tyr8 [PhosphoNetworks]
Stap2: Tyr250 [REACH, Sparser; PMID 28478037]
Stat1: Ser727 [REACH; PMID 11929133]
Stat5b: Tyr699 [NCI-PID; PMID 15105428]
Stub1: Tyr122 [PhosphoNetworks]
Yap1: Ser112 [REACH; PMID 30250159]
Yes1: Tyr424 [NCI-PID]